Organism: Beta vulgaris subsp. vulgaris
Source: MapMan bin assignment (MapMan store resource 534)

Genes assigned to this bin (2):
- bv7_173710_kqis
- bv5_111740_owsj

MapMan bin: Lipid metabolism > lipid trafficking > endoplasmic reticulum-plasma membrane lipid transfer > lipid transfer protein (ORP3a)
Identifier: 5.7.2.1
Parent bin: Lipid metabolism > lipid trafficking > endoplasmic reticulum-plasma membrane lipid transfer
